Organism: Rattus norvegicus (translated from human by orthology)

Regulation collected from pathway and interaction resources:
A0A0G2JSI8 regulates transcription of [this gene product] [HTRIdb; PMID 20610535]
A6HC66 regulates transcription of [this gene product] [HOCOMOCO, HTRIdb, PAZAR, DoRothEA confidence C; PMID 19828020]
Binding partners, no direction known: Stk4 [HINT, IntAct; PMID 20562859, 20920251, 24366813, 35271311]

Target: Rassf4
Identifier: Q566C5
Protein name: Ras association domain-containing protein 4